Tetrahydrofolate interconversion in Streptomyces liangshanensis

Class: One-carbon metabolism. Proteins placed by automatic annotation (unreviewed entries).

Member: glycine hydroxymethyltransferase (EC 2.1.2.1). Genes: glyA (HA039_09680, A0A6G9GWG3), glyA (HA039_10440, A0A6G9GWM5), glyA (HA039_12680, A0A6G9GYD4)
  (6R)-5,10-methylene-5,6,7,8-tetrahydrofolate + glycine + H2O = (6S)-5,6,7,8-tetrahydrofolate + L-serine [RHEA:15481]
Member: methylenetetrahydrofolate reductase (NADH) (EC 1.5.1.54); methylenetetrahydrofolate reductase [NAD(P)H] (EC 1.5.1.20). Genes: metF (HA039_01135, A0A6G9GSB1), metF (HA039_25550, A0A6G9H408)
  (6S)-5-methyl-5,6,7,8-tetrahydrofolate + NAD(+) = (6R)-5,10-methylene-5,6,7,8-tetrahydrofolate + NADH + H(+) [RHEA:19821]
Member: methenyltetrahydrofolate cyclohydrolase (EC 3.5.4.9); methylenetetrahydrofolate dehydrogenase (NADP(+)) (EC 1.5.1.5). Genes: folD (HA039_12755, A0A6G9GYM0)
  (6R)-5,10-methenyltetrahydrofolate + H2O = (6R)-10-formyltetrahydrofolate + H(+) [RHEA:23700]
  (6R)-5,10-methylene-5,6,7,8-tetrahydrofolate + NADP(+) = (6R)-5,10-methenyltetrahydrofolate + NADPH [RHEA:22812]
